N-acetylneuraminate metabolism in Strix nigrolineata

Class: Amino-sugar metabolism. Proteins placed by automatic annotation (unreviewed entries).

Member: N-acylneuraminate cytidylyltransferase (EC 2.7.7.43). Genes: Cmas (CICNIG_R05770, A0A7K8VCL0)
  an N-acylneuraminate + CTP = a CMP-N-acyl-beta-neuraminate + diphosphate [RHEA:11344]
